Polyketide sugar unit biosynthesis - Humibacter ginsenosidimutans
KEGG pathway huw00523
Organism: Humibacter ginsenosidimutans (Prokaryotes > Bacteria > Actinomycetota > Humibacter)
Derived from the reference map by orthology, which does not show that the pathway is active here.
Only part of this genome's gene assignments is listed here.
Class: Metabolism > Metabolism of terpenoids and polyketides

[dTDP-L-Rha biosynthesis, Glc-1P => dTDP-L-Rha (module M00793, complete in this genome)]
1) D-Glucose 1-phosphate => dTDP-glucose. dTTP + D-Glucose 1-phosphate <=> Diphosphate + dTDP-glucose (R02328, EC 2.7.7.24). Catalysed by glucose-1-phosphate thymidylyltransferase: rfbA (FPZ11_18290).
2) dTDP-glucose => dTDP-4-oxo-6-deoxy-D-glucose. dTDP-glucose <=> dTDP-4-oxo-6-deoxy-D-glucose + H2O (R06513, EC 4.2.1.46). Catalysed by dTDP-glucose 4,6-dehydratase: rfbB (FPZ11_18255).
3) dTDP-4-oxo-6-deoxy-D-glucose <=> dTDP-4-dehydro-beta-L-rhamnose (R06514, EC 5.1.3.13). Catalysed by dTDP-4-dehydrorhamnose 3,5-epimerase: FPZ11_18285.
4) dTDP-4-dehydro-beta-L-rhamnose => dTDP-L-rhamnose. dTDP-L-rhamnose + NADP+ <=> dTDP-4-dehydro-beta-L-rhamnose + NADPH + H+ (R02777, EC 1.1.1.133). Catalysed by dTDP-4-dehydrorhamnose reductase: rfbD (FPZ11_18250).

[Further reactions]
- dTDP-6-deoxy-beta-L-talose <=> dTDP-L-rhamnose (R10279, EC 5.1.3.25). Catalysed by dTDP-L-rhamnose 4-epimerase: FPZ11_16415.

[Modules complete in this genome]
- dTDP-L-Rha biosynthesis, Glc-1P => dTDP-L-Rha (M00793)
